L-phenylalanine biosynthesis in Thermoanaerobacter pseudethanolicus ATCC 33223

Class: Amino-acid biosynthesis. Proteins placed by automatic annotation (unreviewed entries).

Sub-pathway: phenylpyruvate from prephenate
Step 1 of 1: prephenate dehydratase (EC 4.2.1.51). Genes: pheA (Teth39_0983, B0K925)
  prephenate + H(+) = 3-phenylpyruvate + CO2 + H2O [RHEA:21648]
